Organism: Parabacteroides goldsteinii dnLKV18. Proteins placed by automatic annotation (unreviewed entries).

Sub-pathway: D-glyceraldehyde 3-phosphate and beta-D-fructose 6-phosphate from D-ribose 5-phosphate and D-xylulose 5-phosphate (non-oxidative stage)
Step 2 of 3: transaldolase (EC 2.2.1.2). Genes: tal (C803_05006, S0GMF6)
  D-sedoheptulose 7-phosphate + D-glyceraldehyde 3-phosphate = D-erythrose 4-phosphate + beta-D-fructose 6-phosphate [RHEA:17053]

Sub-pathway: D-ribulose 5-phosphate from D-glucose 6-phosphate (oxidative stage)
Step 1 of 3: glucose-6-phosphate dehydrogenase (NADP(+)) (EC 1.1.1.49); glucose-6-phosphate dehydrogenase [NAD(P)(+)] (EC 1.1.1.363). Genes: zwf (C803_00506, S0GUH0)
  D-glucose 6-phosphate + NADP(+) = 6-phospho-D-glucono-1,5-lactone + NADPH + H(+) [RHEA:15841]
Step 2 of 3: 6-phosphogluconolactonase (EC 3.1.1.31). Genes: pgl (C803_00507, S0GMB9)
  6-phospho-D-glucono-1,5-lactone + H2O = 6-phospho-D-gluconate + H(+) [RHEA:12556]
Step 3 of 3: phosphogluconate dehydrogenase (NADP(+)-dependent, decarboxylating) (EC 1.1.1.44). Genes: C803_00505 (S0GM83)
  6-phospho-D-gluconate + NADP(+) = D-ribulose 5-phosphate + CO2 + NADPH [RHEA:10116]

Pathway: pentose phosphate pathway (carbohydrate degradation) in Parabacteroides goldsteinii dnLKV18.
